Other types of O-glycan biosynthesis - Chlamydomonas reinhardtii
KEGG pathway cre00514
Organism: Chlamydomonas reinhardtii (Eukaryotes > Plants > Green algae > Chlorophyceae)
Derived from the reference map by orthology, which does not show that the pathway is active here.
Only part of this genome's gene assignments is listed here.
Class: Metabolism > Glycan biosynthesis and metabolism

O-linked glycosylation is the attachment of monosaccharides to the hydroxyl groups of amino acids, mostly serine and threonine, and is found in eukaryotes, archaea and bacteria. O-glycans exhibit diverse types of modifications where the innermost monosaccharide is N-acetylgalactosamine (map00512), mannose in mammals (map00515), and others (this map) including N-acetylglucosamine, fucose, glucose, galactose, mannose in yeast and arabinose in plants.

Reactions:
  UDP-N-acetyl-D-glucosamine + [Protein]-L-serine <=> UDP + G12573 (R09304, EC 2.4.1.255). Catalysed by protein O-GlcNAc transferase: CHLRE_12g552851v5.
  UDP-D-glucose + [Protein]-L-serine <=> UDP + G13051 (R09315, EC 2.4.1.376). Catalysed by EGF-domain serine glucosyl/xylosyltransferase: CHLRE_07g344500v5, CHLRE_08g367750v5.

Other genes on the map:
  CHLRE_01g032600v5: uncharacterized protein [K20782; EC 2.4.2.58]
  CHLRE_09g389763v5: uncharacterized protein [K20782; EC 2.4.2.58]
  CHLRE_12g531450v5: uncharacterized protein [K20782; EC 2.4.2.58]
  CHLRE_16g690000v5: uncharacterized protein [K20782; EC 2.4.2.58]
  CHLRE_01g000400v5: uncharacterized protein [K20784; EC 2.4.2.-]
  CHLRE_07g332500v5: uncharacterized protein [K20784; EC 2.4.2.-]
